Organism: Secale cereale
Source: MapMan bin assignment (PLAZA 5.0)

Genes assigned to this bin (1):
- GWHGASIY002046

MapMan bin: Protein homeostasis > ubiquitin-proteasome system > ubiquitin-fold protein conjugation > Cullin-based ubiquitylation complexes > CUL4-DDB1 E3 ubiquitin ligase complexes > substrate adaptor activities > substrate adaptor (OZS3)
Identifier: 19.2.2.8.3.4.1
Parent bin: Protein homeostasis > ubiquitin-proteasome system > ubiquitin-fold protein conjugation > Cullin-based ubiquitylation complexes > CUL4-DDB1 E3 ubiquitin ligase complexes > substrate adaptor activities
